One subsystem of Gallimonas_merdigallinarum_corn_gapFilled_adapted (ParkinsonLab/Chicken_microbiome), a genome-scale metabolic model of Candidatus Gallimonas merdigallinarum: 10 reactions and 4 genes.

reaction | equation | compartment | EC | gene rule | PMID
ATP:alpha-D-glucose-1-phosphate adenylyltransferase | ATP + Glucose-1-phosphate ⇌ PPi + ADPglucose | cytosol | 2.7.7.27 | k141_172_1853_2932 | -
glycogen synthase (ADPGlc) | ADPglucose + glycogen(n-1) → ADP + Glycogen | cytosol | 2.4.1.21 | k141_812_9013_7616 | -
1,4-alpha-glucan branching enzyme | Amylose ⇌ Glycogen | cytosol | 2.4.1.18 | k141_172_4_1740 | -
alpha-D-Glucose 1-phosphate 1,6-phosphomutase | Glucose-1-phosphate ⇌ D-glucose-6-phosphate | cytosol | 5.4.2.2, 2.7.5.1 | k141_1047_3522_1918 | -
D-Ribose 1,5-phosphomutase | Ribose 1-phosphate ⇌ ribose-5-phosphate | cytosol | 5.4.2.2, 2.7.5.1 | k141_1047_3522_1918 | -
alpha-D-Hexose 1-phosphate 1,6-phosphomutase | alpha-D-Hexose 1-phosphate ⇌ alpha-D-Hexose 6-phosphate | cytosol | 5.4.2.2, 2.7.5.1 | k141_1047_3522_1918 | -
1,4-alpha-glucan branching enzyme (glycogen -> bglycogen) | branching glycogen → Glycogen | cytosol | 2.4.1.18 | k141_172_4_1740 | -
alpha-D-glucose 1,6-phosphomutase | Glucose-1-phosphate ⇌ beta-D-Glucose 6-phosphate | cytosol | 5.4.2.2, 2.7.5.1 | k141_1047_3522_1918 | -
D-Ribose 1,5-phosphomutase | Ribose 1-phosphate ⇌ alpha-D-Ribose 5-phosphate | cytosol | 5.4.2.2, 2.7.5.1 | k141_1047_3522_1918 | -
rxn90051_c0 | H2O + 4 ATP + 4 Glucose-1-phosphate → 4 ADP + 4 PPi + glycogen(n-1) | cytosol | 2.4.1.21 | k141_812_9013_7616 | -

Subsystem: glycogen biosynthesis I (from ADP-D-Glucose)